Organism: Zea mays
Source: MapMan bin assignment (MapMan store resource 537)

Subcomplex (3):
LOC100192832 LOC100381612 LOC100383441

NSE1-NSE3-NSE4 subcomplex (10):
- LOC103632802 (non-structural maintenance of chromosomes element 4 homolog A)
- LOC100381918 (Non-structural maintenance of chromosomes element 4 homolog A)
- LOC100194084 (uncharacterized LOC100194084)
- Zm00001d052877
- LOC100274498 (embryo defective 1379)
- LOC100193130 (Non-structural maintenance of chromosomes element 4 homolog A)
- Zm00001d005011
- LOC103643599 (F-box/LRR-repeat protein 15)
- LOC100276605 (Non-structural maintenance of chromosomes element 4 homolog A)
- Zm00001d010427

NSE5-NSE6 subcomplex (2):
- LOC100192889 (uncharacterized LOC100192889)
- LOC103654875 (negative regulator of systemic acquired resistance SNI1)

MapMan bin: DNA damage response > homologous recombination repair (HR) > Smc5-Smc6 complex
Identifier: 14.3.4
Parent bin: DNA damage response > homologous recombination repair (HR)
Child terms with annotated genes: DNA damage response > homologous recombination repair (HR) > Smc5-Smc6 complex > NSE2-SMC5-SMC6 subcomplex (3); DNA damage response > homologous recombination repair (HR) > Smc5-Smc6 complex > NSE1-NSE3-NSE4 subcomplex (10); DNA damage response > homologous recombination repair (HR) > Smc5-Smc6 complex > NSE5-NSE6 subcomplex (2)
